Vitamin B6 metabolism - Pyrobaculum neutrophilum
KEGG pathway tne00750
Organism: Pyrobaculum neutrophilum (Prokaryotes > Archaea > Thermoproteota > Pyrobaculum)
Genes are placed on KEGG's reference pathway by orthology. The organism may not use every step.
Class: Metabolism > Metabolism of cofactors and vitamins

Reactions:
* D-Ribose 5-phosphate + D-Glyceraldehyde 3-phosphate + L-Glutamine => Pyridoxal phosphate. D-Ribose 5-phosphate + D-Glyceraldehyde 3-phosphate + L-Glutamine <=> Pyridoxal phosphate + L-Glutamate + 3 H2O + Orthophosphate (R10089, EC 4.3.3.6). Catalysed by pyridoxal 5'-phosphate synthase pdxS subunit: Tneu_0267; pyridoxal 5'-phosphate synthase pdxT subunit: Tneu_0268.
* O-Phospho-4-hydroxy-L-threonine => 4-Hydroxy-L-threonine. O-Phospho-4-hydroxy-L-threonine + H2O <=> 4-Hydroxy-L-threonine + Orthophosphate (R05086, EC 4.2.3.1). Catalysed by threonine synthase: Tneu_1839.

Modules complete in this genome:
* Pyridoxal phosphate biosynthesis, R5P + glyceraldehyde-3P + glutamine => pyridoxal-P (M00916)
